Organism: Blastococcus saxobsidens DD2, genome GCF_000284015.1 (Actinomycetota); 6 of 6 orthologous groups of one pathway present.

- GdhA, Glutamate dehydrogenase (COG0334; EC 1.4.1.2;EC 1.4.1.4): BLASA_RS21170 (WP_014378303.1, 354 aa), BLASA_RS21770 (WP_014378430.1, 449 aa)
  L-glutamate + NAD(+) + H2O = 2-oxoglutarate + NH4(+) + NADH + H(+); L-glutamate + NADP(+) + H2O = 2-oxoglutarate + NH4(+) + NADPH + H(+)
- GlnA, Glutamine synthetase (COG0174; EC 6.3.1.2): BLASA_RS09195 (WP_041776318.1, 446 aa), BLASA_RS09320 (WP_014375869.1, 478 aa), BLASA_RS16050 (WP_014377261.1, 454 aa)
  L-glutamate + NH4(+) + ATP = L-glutamine + ADP + phosphate + H(+)
- GltB1, Glutamate synthase domain 1 (COG0067; EC 1.4.1.13): BLASA_RS10290 (WP_014376071.1, 1558 aa)
  2 L-glutamate + NADP(+) = L-glutamine + 2-oxoglutarate + NADPH + H(+)
- GltB2, Glutamate synthase domain 2 (COG0069; EC 1.4.1.13): BLASA_RS10290 (WP_014376071.1, 1558 aa), BLASA_RS13730 (WP_014376775.1, 524 aa)
  2 L-glutamate + NADP(+) = L-glutamine + 2-oxoglutarate + NADPH + H(+)
- GltB3, Glutamate synthase domain 3 (COG0070; EC 1.4.1.13): BLASA_RS10290 (WP_014376071.1, 1558 aa)
  2 L-glutamate + NADP(+) = L-glutamine + 2-oxoglutarate + NADPH + H(+)
- GltD, NADPH-dependent glutamate synthase small chain (COG0493; EC 1.4.1.13): BLASA_RS03105 (WP_014374549.1, 466 aa), BLASA_RS07435 (WP_014375460.1, 677 aa), BLASA_RS10295 (WP_014376072.1, 500 aa)
  2 L-glutamate + NADP(+) = L-glutamine + 2-oxoglutarate + NADPH + H(+)

Pathway or system: Glutamine biosynthesis.
